A KEGG organism pathway
Organism: Peptoniphilus genitalis (Prokaryotes > Bacteria > other Bacillota > Peptoniphilus)
Projected from a reference pathway through KEGG orthologs, so not all of it need apply to this organism.
Only part of this genome's gene assignments is listed here.

[Genes]
secA (M9426_06305): preprotein translocase subunit SecA [K03070; EC 7.4.2.8]
secE (M9426_06915): preprotein translocase subunit SecE [K03073]
secY (M9426_05905): preprotein translocase subunit SecY [K03076]
lepB (M9426_00825): signal peptidase I [K03100; EC 3.4.21.89]
lspA (M9426_00390): signal peptidase II [K03101; EC 3.4.23.36]
ffh (M9426_08190): signal recognition particle subunit SRP54 [K03106; EC 3.6.5.4]
ftsY (M9426_08180): fused signal recognition particle receptor [K03110]
yajC (M9426_08270): preprotein translocase subunit YajC [K03210]

Name of this pathway: Protein export - Peptoniphilus genitalis
KEGG pathway pgk03060
Class: Genetic Information Processing > Folding, sorting and degradation
